RNA processing > organelle machinery > RNA modification > C-to-U RNA editing > PPR-type RNA editing factor activities > RNA editing factor (AEF1)
Trochodendron aralioides, MapMan bin assignment (PLAZA 5.0)

Identifier: 16.11.3.3.4.43
Parent bin: RNA processing > organelle machinery > RNA modification > C-to-U RNA editing > PPR-type RNA editing factor activities

Genes assigned to this bin (1):
- TAR381G0203
